3',5'-cyclic AMP degradation in Sylvietta virens

Class: Purine metabolism. Proteins placed by automatic annotation (unreviewed entries).

Sub-pathway: AMP from 3',5'-cyclic AMP
Step 1 of 1: 3',5'-cyclic-AMP phosphodiesterase (EC 3.1.4.53). Genes: Pde8b (SYLVIR_R13977, A0A7L0L4L2), Pde4d (SYLVIR_R06627, A0A7L0LDB9)
  3',5'-cyclic AMP + H2O = AMP + H(+) [RHEA:25277]

Not placed at a step:
Other members. Genes: Pde8a (SYLVIR_R07526, A0A7L0L5P9)
